Organism: Mammaliicoccus stepanovicii. Proteins placed by automatic annotation (unreviewed entries).

Sub-pathway: L-ornithine and urea from L-arginine
Step 1 of 1: arginase (EC 3.5.3.1). Genes: arg (SAMEA4384403_00363, A0A239YGQ5)
  L-arginine + H2O = urea + L-ornithine [RHEA:20569]

Pathway: urea cycle (nitrogen metabolism) in Mammaliicoccus stepanovicii.
